One subsystem of ecModel_batch (Yeast-Species-GEMs, ec_Saccharomyces_cerevisiae_GEM), a genome-scale metabolic model of Saccharomyces cerevisiae S288C: 22 reactions and 17 genes.

reaction | equation | compartment | EC | gene rule | PMID
phosphatidylinositol 3-kinase (1-16:0, 2-16:1), vacuolar membrane (No1) | 1-phosphatidyl-1D-myo-inositol (1-16:0, 2-16:1) [vacuolar membrane] + ATP [vacuolar membrane] + 1.7361 prot_P22219 [cytoplasm] + 1.7361 prot_P22543 [cytoplasm] => H+ [vacuolar membrane] + ADP [vacuolar membrane] + 1-phosphatidyl-1D-myo-inositol 3-phosphate (1-16:0, 2-16:1) [vacuolar membrane] | several | - | VPS15 and VPS34 | -
PI 3-P 5-kinase (1-16:0, 2-16:1), vacuolar membrane (No1) | ATP [vacuolar membrane] + 1-phosphatidyl-1D-myo-inositol 3-phosphate (1-16:0, 2-16:1) [vacuolar membrane] + 4.9781e-06 prot_P34756 [cytoplasm] => H+ [vacuolar membrane] + ADP [vacuolar membrane] + 1-phosphatidyl-1D-myo-inositol 3,5-bisphosphate (1-16:0, 2-16:1) [vacuolar membrane] | several | - | FAB1 | -
phosphatidylinositol 3-kinase (1-16:1, 2-16:1), vacuolar membrane (No1) | ATP [vacuolar membrane] + 1-phosphatidyl-1D-myo-inositol (1-16:1, 2-16:1) [vacuolar membrane] + 1.7361 prot_P22219 [cytoplasm] + 1.7361 prot_P22543 [cytoplasm] => H+ [vacuolar membrane] + ADP [vacuolar membrane] + 1-phosphatidyl-1D-myo-inositol 3-phosphate (1-16:1, 2-16:1) [vacuolar membrane] | several | - | VPS15 and VPS34 | -
PI 3-P 5-kinase (1-16:1, 2-16:1), vacuolar membrane (No1) | ATP [vacuolar membrane] + 1-phosphatidyl-1D-myo-inositol 3-phosphate (1-16:1, 2-16:1) [vacuolar membrane] + 4.9781e-06 prot_P34756 [cytoplasm] => H+ [vacuolar membrane] + ADP [vacuolar membrane] + 1-phosphatidyl-1D-myo-inositol 3,5-bisphosphate (1-16:1, 2-16:1) [vacuolar membrane] | several | - | FAB1 | -
phosphatidylinositol 3-kinase (1-18:0, 2-16:1), vacuolar membrane (No1) | ATP [vacuolar membrane] + 1-phosphatidyl-1D-myo-inositol (1-18:0, 2-16:1) [vacuolar membrane] + 1.7361 prot_P22219 [cytoplasm] + 1.7361 prot_P22543 [cytoplasm] => H+ [vacuolar membrane] + ADP [vacuolar membrane] + 1-phosphatidyl-1D-myo-inositol 3-phosphate (1-18:0, 2-16:1) [vacuolar membrane] | several | - | VPS15 and VPS34 | -
PI 3-P 5-kinase (1-18:0, 2-16:1), vacuolar membrane (No1) | ATP [vacuolar membrane] + 1-phosphatidyl-1D-myo-inositol 3-phosphate (1-18:0, 2-16:1) [vacuolar membrane] + 4.9781e-06 prot_P34756 [cytoplasm] => H+ [vacuolar membrane] + ADP [vacuolar membrane] + 1-phosphatidyl-1D-myo-inositol 3,5-bisphosphate (1-18:0, 2-16:1) [vacuolar membrane] | several | - | FAB1 | -
phosphatidylinositol 3-kinase (1-18:1, 2-16:1), vacuolar membrane (No1) | ATP [vacuolar membrane] + 1-phosphatidyl-1D-myo-inositol (1-18:1, 2-16:1) [vacuolar membrane] + 1.7361 prot_P22219 [cytoplasm] + 1.7361 prot_P22543 [cytoplasm] => H+ [vacuolar membrane] + ADP [vacuolar membrane] + 1-phosphatidyl-1D-myo-inositol 3-phosphate (1-18:1, 2-16:1) [vacuolar membrane] | several | - | VPS15 and VPS34 | -
PI 3-P 5-kinase (1-18:1, 2-16:1), vacuolar membrane (No1) | ATP [vacuolar membrane] + 1-phosphatidyl-1D-myo-inositol 3-phosphate (1-18:1, 2-16:1) [vacuolar membrane] + 4.9781e-06 prot_P34756 [cytoplasm] => H+ [vacuolar membrane] + ADP [vacuolar membrane] + 1-phosphatidyl-1D-myo-inositol 3,5-bisphosphate (1-18:1, 2-16:1) [vacuolar membrane] | several | - | FAB1 | -
phosphatidylinositol 3-kinase (1-16:0, 2-18:1), vacuolar membrane (No1) | ATP [vacuolar membrane] + 1-phosphatidyl-1D-myo-inositol (1-16:0, 2-18:1) [vacuolar membrane] + 1.7361 prot_P22219 [cytoplasm] + 1.7361 prot_P22543 [cytoplasm] => H+ [vacuolar membrane] + ADP [vacuolar membrane] + 1-phosphatidyl-1D-myo-inositol 3-phosphate (1-16:0, 2-18:1) [vacuolar membrane] | several | - | VPS15 and VPS34 | -
PI 3-P 5-kinase (1-16:0, 2-18:1), vacuolar membrane (No1) | ATP [vacuolar membrane] + 1-phosphatidyl-1D-myo-inositol 3-phosphate (1-16:0, 2-18:1) [vacuolar membrane] + 4.9781e-06 prot_P34756 [cytoplasm] => H+ [vacuolar membrane] + ADP [vacuolar membrane] + 1-phosphatidyl-1D-myo-inositol 3,5-bisphosphate (1-16:0, 2-18:1) [vacuolar membrane] | several | - | FAB1 | -
phosphatidylinositol 3-kinase (1-16:1, 2-18:1), vacuolar membrane (No1) | ATP [vacuolar membrane] + 1-phosphatidyl-1D-myo-inositol (1-16:1, 2-18:1) [vacuolar membrane] + 1.7361 prot_P22219 [cytoplasm] + 1.7361 prot_P22543 [cytoplasm] => H+ [vacuolar membrane] + ADP [vacuolar membrane] + 1-phosphatidyl-1D-myo-inositol 3-phosphate (1-16:1, 2-18:1) [vacuolar membrane] | several | - | VPS15 and VPS34 | -
PI 3-P 5-kinase (1-16:1, 2-18:1), vacuolar membrane (No1) | ATP [vacuolar membrane] + 1-phosphatidyl-1D-myo-inositol 3-phosphate (1-16:1, 2-18:1) [vacuolar membrane] + 4.9781e-06 prot_P34756 [cytoplasm] => H+ [vacuolar membrane] + ADP [vacuolar membrane] + 1-phosphatidyl-1D-myo-inositol 3,5-bisphosphate (1-16:1, 2-18:1) [vacuolar membrane] | several | - | FAB1 | -
phosphatidylinositol 3-kinase (1-18:0, 2-18:1), vacuolar membrane (No1) | ATP [vacuolar membrane] + 1-phosphatidyl-1D-myo-inositol (1-18:0, 2-18:1) [vacuolar membrane] + 1.7361 prot_P22219 [cytoplasm] + 1.7361 prot_P22543 [cytoplasm] => H+ [vacuolar membrane] + ADP [vacuolar membrane] + 1-phosphatidyl-1D-myo-inositol 3-phosphate (1-18:0, 2-18:1) [vacuolar membrane] | several | - | VPS15 and VPS34 | -
PI 3-P 5-kinase (1-18:0, 2-18:1), vacuolar membrane (No1) | ATP [vacuolar membrane] + 1-phosphatidyl-1D-myo-inositol 3-phosphate (1-18:0, 2-18:1) [vacuolar membrane] + 4.9781e-06 prot_P34756 [cytoplasm] => H+ [vacuolar membrane] + ADP [vacuolar membrane] + 1-phosphatidyl-1D-myo-inositol 3,5-bisphosphate (1-18:0, 2-18:1) [vacuolar membrane] | several | - | FAB1 | -
phosphatidylinositol 3-kinase (1-18:1, 2-18:1), vacuolar membrane (No1) | ATP [vacuolar membrane] + 1-phosphatidyl-1D-myo-inositol (1-18:1, 2-18:1) [vacuolar membrane] + 1.7361 prot_P22219 [cytoplasm] + 1.7361 prot_P22543 [cytoplasm] => H+ [vacuolar membrane] + ADP [vacuolar membrane] + 1-phosphatidyl-1D-myo-inositol 3-phosphate (1-18:1, 2-18:1) [vacuolar membrane] | several | - | VPS15 and VPS34 | -
PI 3-P 5-kinase (1-18:1, 2-18:1), vacuolar membrane (No1) | ATP [vacuolar membrane] + 1-phosphatidyl-1D-myo-inositol 3-phosphate (1-18:1, 2-18:1) [vacuolar membrane] + 4.9781e-06 prot_P34756 [cytoplasm] => H+ [vacuolar membrane] + ADP [vacuolar membrane] + 1-phosphatidyl-1D-myo-inositol 3,5-bisphosphate (1-18:1, 2-18:1) [vacuolar membrane] | several | - | FAB1 | -
V-ATPase, Golgi (arm) | ATP + H+ + H2O => pmet_r_1085 | cytoplasm | - | (VMA2 and VMA1 and VMA3 and VMA8 and VMA7 and VMA16 and VMA10 and VMA5 and VMA6 and STV1 and VMA4 and VMA11 and VMA13) or (VMA2 and VMA1 and VMA3 and VMA8 and VMA7 and VMA16 and VMA10 and VMA5 and VMA6 and VPH1 and VMA4 and VMA11 and VMA13) | -
V-ATPase, Golgi (No1) | pmet_r_1085 [cytoplasm] + 7.1225e-07 prot_P16140 [cytoplasm] + 7.1225e-07 prot_P17255 [cytoplasm] + 7.1225e-07 prot_P22203 [cytoplasm] + 7.1225e-07 prot_P23968 [cytoplasm] + 7.1225e-07 prot_P25515 [cytoplasm] + 7.1225e-07 prot_P31412 [cytoplasm] + 7.1225e-07 prot_P32366 [cytoplasm] + 7.1225e-07 prot_P32610 [cytoplasm] + 7.1225e-07 prot_P32842 [cytoplasm] + 7.1225e-07 prot_P37296 [cytoplasm] + 7.1225e-07 prot_P39111 [cytoplasm] + 7.1225e-07 prot_P41807 [cytoplasm] + 7.1225e-07 prot_P48836 [cytoplasm] => ADP [cytoplasm] + 2 H+ [Golgi] + phosphate [cytoplasm] | several | - | VMA2 and VMA1 and VMA3 and VMA8 and VMA7 and VMA16 and VMA10 and VMA5 and VMA6 and STV1 and VMA4 and VMA11 and VMA13 | -
V-ATPase, Golgi (No2) | pmet_r_1085 [cytoplasm] + 7.1225e-07 prot_P16140 [cytoplasm] + 7.1225e-07 prot_P17255 [cytoplasm] + 7.1225e-07 prot_P22203 [cytoplasm] + 7.1225e-07 prot_P23968 [cytoplasm] + 7.1225e-07 prot_P25515 [cytoplasm] + 7.1225e-07 prot_P31412 [cytoplasm] + 7.1225e-07 prot_P32366 [cytoplasm] + 7.1225e-07 prot_P32610 [cytoplasm] + 7.1225e-07 prot_P32842 [cytoplasm] + 7.1225e-07 prot_P39111 [cytoplasm] + 7.1225e-07 prot_P41807 [cytoplasm] + 7.1225e-07 prot_P48836 [cytoplasm] + 7.1225e-07 prot_P32563 [cytoplasm] => ADP [cytoplasm] + 2 H+ [Golgi] + phosphate [cytoplasm] | several | - | VMA2 and VMA1 and VMA3 and VMA8 and VMA7 and VMA16 and VMA10 and VMA5 and VMA6 and VPH1 and VMA4 and VMA11 and VMA13 | -
V-ATPase, vacuole (arm) | ATP + H+ + H2O => pmet_r_1086 | cytoplasm | - | (VMA2 and VMA1 and VMA3 and VMA8 and VMA7 and VMA16 and VMA10 and VMA5 and VMA6 and STV1 and VMA4 and VMA11 and VMA13) or (VMA2 and VMA1 and VMA3 and VMA8 and VMA7 and VMA16 and VMA10 and VMA5 and VMA6 and VPH1 and VMA4 and VMA11 and VMA13) | -
V-ATPase, vacuole (No1) | 7.1225e-07 prot_P16140 [cytoplasm] + 7.1225e-07 prot_P17255 [cytoplasm] + 7.1225e-07 prot_P22203 [cytoplasm] + 7.1225e-07 prot_P23968 [cytoplasm] + 7.1225e-07 prot_P25515 [cytoplasm] + 7.1225e-07 prot_P31412 [cytoplasm] + 7.1225e-07 prot_P32366 [cytoplasm] + 7.1225e-07 prot_P32610 [cytoplasm] + 7.1225e-07 prot_P32842 [cytoplasm] + 7.1225e-07 prot_P37296 [cytoplasm] + 7.1225e-07 prot_P39111 [cytoplasm] + 7.1225e-07 prot_P41807 [cytoplasm] + 7.1225e-07 prot_P48836 [cytoplasm] + pmet_r_1086 [cytoplasm] => ADP [cytoplasm] + 2 H+ [vacuole] + phosphate [cytoplasm] | several | - | VMA2 and VMA1 and VMA3 and VMA8 and VMA7 and VMA16 and VMA10 and VMA5 and VMA6 and STV1 and VMA4 and VMA11 and VMA13 | -
V-ATPase, vacuole (No2) | 7.1225e-07 prot_P16140 [cytoplasm] + 7.1225e-07 prot_P17255 [cytoplasm] + 7.1225e-07 prot_P22203 [cytoplasm] + 7.1225e-07 prot_P23968 [cytoplasm] + 7.1225e-07 prot_P25515 [cytoplasm] + 7.1225e-07 prot_P31412 [cytoplasm] + 7.1225e-07 prot_P32366 [cytoplasm] + 7.1225e-07 prot_P32610 [cytoplasm] + 7.1225e-07 prot_P32842 [cytoplasm] + 7.1225e-07 prot_P39111 [cytoplasm] + 7.1225e-07 prot_P41807 [cytoplasm] + 7.1225e-07 prot_P48836 [cytoplasm] + 7.1225e-07 prot_P32563 [cytoplasm] + pmet_r_1086 [cytoplasm] => ADP [cytoplasm] + 2 H+ [vacuole] + phosphate [cytoplasm] | several | - | VMA2 and VMA1 and VMA3 and VMA8 and VMA7 and VMA16 and VMA10 and VMA5 and VMA6 and VPH1 and VMA4 and VMA11 and VMA13 | -

Subsystem: Phagosome